A KEGG organism pathway
Organism: Pantoea alfalfae (Prokaryotes > Bacteria > Enterobacteria > Pantoea)
Derived from the reference map by orthology, which does not show that the pathway is active here.

Reactions
- Propenoyl-CoA <=> 3-Hydroxypropionyl-CoA. 3-Hydroxypropionyl-CoA <=> Propenoyl-CoA + H2O (R03045, EC 4.2.1.17). Catalysed by 3-hydroxyacyl-CoA dehydrogenase / enoyl-CoA hydratase / 3-hydroxybutyryl-CoA epimerase: fadJ (K6R05_05835); 3-hydroxyacyl-CoA dehydrogenase / enoyl-CoA hydratase / 3-hydroxybutyryl-CoA epimerase / enoyl-CoA isomerase: fadB (K6R05_17725).
- 3-Oxopropanoate => Acetyl-CoA. 3-Oxopropanoate + CoA + NAD+ <=> Acetyl-CoA + CO2 + NADH + H+ (R00705, EC 1.2.1.18, 1.2.1.27). Catalysed by malonate-semialdehyde dehydrogenase (acetylating) / methylmalonate-semialdehyde dehydrogenase: K6R05_01440.
- 3-Oxopropanoate => Acetyl-CoA. 3-Oxopropanoate + CoA + NADP+ <=> Acetyl-CoA + CO2 + NADPH + H+ (R00706, EC 1.2.1.18). Catalysed by malonate-semialdehyde dehydrogenase (acetylating) / methylmalonate-semialdehyde dehydrogenase: K6R05_01440.
- (Z)-But-2-ene-1,2,3-tricarboxylate <=> (2S,3R)-3-Hydroxybutane-1,2,3-tricarboxylate. (2S,3R)-3-Hydroxybutane-1,2,3-tricarboxylate <=> (Z)-But-2-ene-1,2,3-tricarboxylate + H2O (R04425, EC 4.2.1.99). Catalysed by aconitate hydratase 2 / 2-methylisocitrate dehydratase: acnB (K6R05_15410).
- Propanoyl-CoA <=> Propionyladenylate. Propionyladenylate + CoA <=> AMP + Propanoyl-CoA (R00926, EC 6.2.1.1). Catalysed by acetyl-CoA synthetase: acs (K6R05_17210).
- Propionyladenylate <=> Propanoate. ATP + Propanoate <=> Diphosphate + Propionyladenylate (R01354, EC 6.2.1.1). Catalysed by acetyl-CoA synthetase: acs.
- Propanoyl phosphate <=> Propanoyl-CoA. Propanoyl-CoA + Orthophosphate <=> Propanoyl phosphate + CoA (R00921, EC 2.3.1.8). Catalysed by phosphate acetyltransferase: pta (K6R05_06020).
- 2-Oxobutanoate <=> Propanoyl-CoA. 2-Oxobutanoate + CoA <=> Propanoyl-CoA + Formate (R06987, EC 2.3.1.54). Catalysed by formate C-acetyltransferase: pflB (K6R05_12585).
- Enzyme N6-(dihydrolipoyl)lysine => Enzyme N6-(lipoyl)lysine. Enzyme N6-(dihydrolipoyl)lysine + NAD+ <=> Enzyme N6-(lipoyl)lysine + NADH + H+ (R07618, EC 1.8.1.4). Catalysed by dihydrolipoyl dehydrogenase: lpdA (K6R05_15435).
- Propanoate <=> Propanoyl phosphate. ATP + Propanoate <=> ADP + Propanoyl phosphate (R01353, EC 2.7.2.1). Catalysed by acetate kinase: ackA (K6R05_06025).
- Propenoyl-CoA => Propanoyl-CoA. Propanoyl-CoA + NADP+ <=> Propenoyl-CoA + NADPH + H+ (R00919, EC 1.3.1.-). Catalysed by acrylyl-CoA reductase (NADPH): K6R05_03535.
- beta-Alanine <=> 3-Oxopropanoate. beta-Alanine + 2-Oxoglutarate <=> 3-Oxopropanoate + L-Glutamate (R00908, EC 2.6.1.19). Catalysed by 4-aminobutyrate aminotransferase: gabT (K6R05_18600); 4-aminobutyrate aminotransferase / (S)-3-amino-2-methylpropionate transaminase / 5-aminovalerate transaminase: gabT (K6R05_07230).
- Acetyl-CoA => Malonyl-CoA. ATP + Acetyl-CoA + HCO3- <=> ADP + Orthophosphate + Malonyl-CoA (R00742, EC 6.4.1.2). Catalysed by acetyl-CoA carboxylase, biotin carboxylase subunit: accC (K6R05_02430); acetyl-CoA carboxylase carboxyl transferase subunit alpha: accA (K6R05_15095); acetyl-CoA carboxylase carboxyl transferase subunit beta: accD (K6R05_05935); acetyl-CoA carboxylase biotin carboxyl carrier protein: accB (K6R05_02435).
- (S)-Methylmalonate semialdehyde => Propanoyl-CoA. (S)-Methylmalonate semialdehyde + CoA + NAD+ <=> Propanoyl-CoA + CO2 + NADH + H+ (R00935, EC 1.2.1.27). Catalysed by malonate-semialdehyde dehydrogenase (acetylating) / methylmalonate-semialdehyde dehydrogenase: K6R05_01440.
- Succinate <=> Succinyl-CoA. ATP + Succinate + CoA <=> ADP + Orthophosphate + Succinyl-CoA (R00405, EC 6.2.1.5). Catalysed by succinyl-CoA synthetase alpha subunit: sucD (K6R05_13440); succinyl-CoA synthetase beta subunit: sucC (K6R05_13445).
- Glycerone phosphate => Methylglyoxal. Glycerone phosphate <=> Methylglyoxal + Orthophosphate (R01016, EC 4.2.3.3). Catalysed by methylglyoxal synthase: mgsA (K6R05_12090).
- Hydroxyacetone => Propane-1,2-diol. Propane-1,2-diol + NAD+ <=> Hydroxyacetone + NADH + H+ (R10717, EC 1.1.1.6). Catalysed by glycerol dehydrogenase: K6R05_08050.
- Propane-1,2-diol <=> (S)-Lactaldehyde. Propane-1,2-diol + NAD+ <=> (S)-Lactaldehyde + NADH + H+ (R02257, EC 1.1.1.77). Catalysed by lactaldehyde reductase: fucO (K6R05_21380).
- (S)-Lactaldehyde <=> Methylglyoxal. (S)-Lactaldehyde + NAD+ <=> Methylglyoxal + NADH + H+ (R10715, EC 1.1.1.6). Catalysed by glycerol dehydrogenase: K6R05_08050.

Compounds on the reference map, across all species
Acetyl-CoA; Succinate; Thiamin diphosphate; Malonyl-CoA; Succinyl-CoA; beta-Alanine; Propanoyl-CoA; 2-Oxobutanoate; Glycerone phosphate; Propanoate; (S)-Lactate; 3-Oxopropanoate; (S)-Lactaldehyde; Propanal; Acrylic acid; Methylglyoxal; Propane-1,2-diol; (S)-Methylmalonyl-CoA; Propynoate; Lactoyl-CoA; Propenoyl-CoA; 3-Hydroxypropanoate; (R)-Methylmalonyl-CoA; Methylmalonate; 2-Methylcitrate; beta-Alanyl-CoA; Propanoyl phosphate; (Z)-But-2-ene-1,2,3-tricarboxylate; (2S,3R)-3-Hydroxybutane-1,2,3-tricarboxylate; Hydroxyacetone; 3-Hydroxypropionyl-CoA; Propane-1-ol; Propionyladenylate; 2-Hydroxybutanoic acid; 3-Oxopropionyl-CoA; (S)-Methylmalonate semialdehyde; Enzyme N6-(lipoyl)lysine; Enzyme N6-(dihydrolipoyl)lysine; 2-(alpha-Hydroxypropyl)thiamine diphosphate; Enzyme N6-(S-propyldihydrolipoyl)lysine; 2-Methyl-trans-aconitate

The pathway described above: Propanoate metabolism - Pantoea alfalfae
KEGG pathway palf00640
Class: Metabolism > Carbohydrate metabolism

Related pathways
- Glycolysis / Gluconeogenesis; Citrate cycle (TCA cycle); Glycine, serine and threonine metabolism; Cysteine and methionine metabolism; Valine, leucine and isoleucine degradation; beta-Alanine metabolism; Pyruvate metabolism; C5-Branched dibasic acid metabolism; Pantothenate and CoA biosynthesis
